One subsystem of phaeogem Pleurocladia lacustris, a genome-scale metabolic model of Pleurocladia lacustris: 5 reactions and 12 genes.

- (S)-malate <-> fumarate + H2O in the cytosol. (S)-Malate hydro-lyase, encoded by (P_lacustris_contig723_13856_1) or (P_lacustris_contig132_2277_1) or (P_lacustris_contig96_15954_1) or (P_lacustris_contig1079_673_1).
- an electron-transfer quinone + succinate <-> an electron-transfer quinol + fumarate in the cytosol. succinate dehydrogenase (ubiquinone), encoded by (P_lacustris_contig885_15327_1) or (P_lacustris_contig98_16116_1) or (P_lacustris_contig670_13314_1) or (P_lacustris_contig17_4415_1).
- D-threo-isocitrate + NADP+ <-> 2-oxoglutarate + CO2 + NADPH in the cytosol. IDH (ambiguous), encoded by P_lacustris_contig1162_1248_1.
- phosphoenolpyruvate + hydrogencarbonate -> phosphate + oxaloacetate in the cytosol. PEP carboxylase, encoded by (P_lacustris_contig13_2156_1) or (P_lacustris_contig174_4600_1).
- acetyl-CoA + H2O + oxaloacetate -> citrate + coenzyme A + H+ in the cytosol. Citrate oxaloacetate-lyase ((pro-3S)-CH2COO- -> acetyl-CoA), encoded by P_lacustris_contig372_9600_1.

Subsystem: partial TCA cycle (obligate autotrophs)